# Benzoate degradation - Moraxella bovis
KEGG pathway mboi00362
Organism: Moraxella bovis (Prokaryotes > Bacteria > other Gammaproteobacteria > Moraxella)
Derived from the reference map by orthology, which does not show that the pathway is active here.
Class: Metabolism > Xenobiotics biodegradation and metabolism

## Reactions
  3-Oxoadipyl-CoA => Succinyl-CoA + Acetyl-CoA. Succinyl-CoA + Acetyl-CoA <=> CoA + 3-Oxoadipyl-CoA (R00829, EC 2.3.1.16). Catalysed by acetyl-CoA acyltransferase: DQF64_00780.
  3-Hydroxypimeloyl-CoA => 3-Oxopimeloyl-CoA. 3-Hydroxypimeloyl-CoA + NAD+ <=> 3-Oxopimeloyl-CoA + NADH + H+ (R05305, EC 1.1.1.35). Catalysed by 3-hydroxyacyl-CoA dehydrogenase / enoyl-CoA hydratase / 3-hydroxybutyryl-CoA epimerase / enoyl-CoA isomerase: DQF64_00760.
  3-Oxopimeloyl-CoA => Glutaryl-CoA. 3-Oxopimeloyl-CoA + CoA <=> Glutaryl-CoA + Acetyl-CoA (R05586, EC 2.3.1.16). Catalysed by acetyl-CoA acyltransferase: DQF64_00780.
  Crotonoyl-CoA => (S)-3-Hydroxybutanoyl-CoA. (S)-3-Hydroxybutanoyl-CoA <=> Crotonoyl-CoA + H2O (R03026, EC 4.2.1.17). Catalysed by 3-hydroxyacyl-CoA dehydrogenase / enoyl-CoA hydratase / 3-hydroxybutyryl-CoA epimerase / enoyl-CoA isomerase: DQF64_00760.
  Acetoacetyl-CoA => Acetyl-CoA. 2 Acetyl-CoA <=> CoA + Acetoacetyl-CoA (R00238, EC 2.3.1.16, 2.3.1.9). Catalysed by acetyl-CoA C-acetyltransferase: DQF64_07950; acetyl-CoA acyltransferase: DQF64_00780.
